Response to salinity

Organism: Beta vulgaris
Source: Plant Reactome R-BVU-9638808

Inferred computationally, by protein orthology, from the curated rice pathway; names of forms and residue numbers follow that pathway's proteins.

Part of: Responses to stimuli: abiotic stimuli and stresses
Child pathways:
- Abscisic acid (ABA) mediated signaling
- TF network involved in salinity response

Participating genes (sub-pathways included) (23): BVRB_2g046950, BVRB_6g134600, LOC104883074, LOC104884113, LOC104887443, LOC104892397, LOC104894023, LOC104895700, LOC104896021, LOC104897454, LOC104897876, LOC104898371, LOC104900051, LOC104903120, LOC104903395, LOC104904078, LOC104904459, LOC104904619, LOC104905955, LOC104906455, LOC104907508, LOC104907978, LOC104909063